# Abtb3
Organism: Mus musculus (translated from human by orthology)
Evidence: text mining, prediction, high-throughput screens or automatic expansion of pathway diagrams; not curated as such by hand
Identifier: Q6GQW0
Protein name: Ankyrin repeat- and BTB/POZ domain-containing protein 3

Text-mined or predicted regulation:
Transcription factors without a cited paper, each regulates transcription of Abtb3: Cebpa, Ctcf, E2f1, E2f4, Egr1, Esr1, Ets1, Fos, Foxa1, Gata2, Gata3, Hnf4a, Sox2, Tal1, Tp53 [PAZAR, DoRothEA confidence D]; Hoxa9, Rara [ReMap, DoRothEA confidence D]; Tfap2c [ARACNe-GTEx, PAZAR, DoRothEA confidence D]; Tp63 [ARACNe-GTEx, ReMap, DoRothEA confidence C]